Alanine, aspartate and glutamate metabolism in unclassified ML615J-28 Tenericutes (metagenomic species pangenome msp_1999)
Subsystem of Gut microbiome atlas model msp_1999, a genome-scale metabolic model of unclassified ML615J-28 Tenericutes (metagenomic species pangenome msp_1999). It holds 6 reactions.
The model file names no subsystems; reactions are grouped by the subsystem or pathway that their identifiers have in BiGG, VMH, KEGG or MetaCyc, so a group may be only a fragment of its pathway.

1. L-Glutamate:NADP+ oxidoreductase (transaminating) (rxn00085), EC 1.4.1.13
   NADPH + 2-Oxoglutarate + L-Glutamine + H+ => NADP + 2 L-Glutamate  (cytosol)

2. L-Aspartate:2-oxoglutarate aminotransferase (rxn00260), EC 2.6.1.1
   2-Oxoglutarate + L-Aspartate <=> L-Glutamate + Oxaloacetate  (cytosol)

3. L-Glutamate:NADP+ oxidoreductase (deaminating) (rxn00184), EC 1.4.1.3, 1.4.1.4
   NADPH + NH3 + 2-Oxoglutarate + H+ => H2O + NADP + L-Glutamate  (cytosol)

4. L-Aspartic acid:oxygen oxidoreductase (deaminating) (rxn00262), EC 1.4.3.2, 1.4.3.16
   H2O + O2 + L-Aspartate => NH3 + H2O2 + Oxaloacetate  (cytosol)

5. L-Aspartate:ammonia ligase (AMP-forming) (rxn00340), EC 6.3.1.1
   ATP + NH3 + L-Aspartate => PPi + AMP + L-Asparagine  (cytosol)

6. L-Aspartate ammonia-lyase (rxn00347), EC 3.5.1.38, 4.3.1.1
   L-Aspartate => NH3 + Fumarate  (cytosol)